EMBL GEMs Oleibacter marinus DSM 24913, a genome-scale metabolic model of Oleibacter marinus DSM 24913: subsystems with one or two reactions
The model file names no subsystems; reactions are grouped by the subsystem or pathway that their identifiers have in BiGG, VMH, KEGG or MetaCyc, so a group may be only a fragment of its pathway.

- Coenzyme A + 3-Oxoadipyl-CoA => Acetyl-CoA + Succinyl-CoA in the cytosol. 3-oxoadipyl-CoA thiolase (EC 2.3.1.174), encoded by WP_076514496.1.
Subsystem: Benzoate degradation

- 4-Aminobutanal + H2O + Nicotinamide adenine dinucleotide phosphate => 4-Aminobutanoate + 2 H+ + Nicotinamide adenine dinucleotide phosphate - reduced in the cytosol. 4-Aminobutyraldehyde:NAD+ oxidoreductase (EC 1.2.1.3), encoded by WP_084188649.1.
Subsystem: Urea cycle and metabolism of amino groups

- N-Acetyl-D-glucosamine 6-phosphate <=> N-Acetyl-D-glucosamine 1-phosphate in the cytosol. Phosphoacetylglucosamine mutase (EC 5.4.2.3), no gene assigned.
Subsystem: Aminosugars metabolism

- Crotonoyl-CoA + H+ + Nicotinamide adenine dinucleotide - reduced => Butanoyl-CoA + Nicotinamide adenine dinucleotide in the cytosol. Acyl-CoA dehydrogenase (butanoyl-CoA) (EC 1.3.99.2), encoded by WP_076514881.1.
- H+ + Trans-Hex-2-enoyl-CoA + Nicotinamide adenine dinucleotide - reduced => Hexanoyl-CoA (n-C6:0CoA) + Nicotinamide adenine dinucleotide in the cytosol. Acyl-CoA dehydrogenase (hexanoyl-CoA) (EC 1.3.1.44), encoded by WP_076514881.1 or WP_076515014.1.
Subsystem: Fatty Acid Degradation

- Coenzyme A + H2O => 2 H+ + Pantetheine 4'-phosphate + Adenosine 3',5'-bisphosphate in the cytosol. Acyl Carrier Protein Synthase (EC 3.6.1.-), encoded by WP_076514872.1.
- D-4'-Phosphopantothenate + CTP + L-Cysteine => N-((R)-4-Phosphopantothenoyl)-L-cysteine + CDP + H+ + Phosphate in the cytosol. Phosphopantothenate-cysteine ligase (EC 6.3.2.5), encoded by WP_076516967.1.
Subsystem: Vitamins and Cofactor Biosynthesis

- ATP + Coenzyme A + Propionate (n-C3:0) => AMP + Propanoyl-CoA + Diphosphate in the cytosol. Acetyl-CoA synthase (propionate) (EC 6.2.1.17), encoded by WP_076514766.1.
Subsystem: Propanoate metabolism

- ATP + Deoxycytidine => ADP + DCMP + H+ in the cytosol. Deoxycytidine kinase (EC 2.7.1.145, 2.7.1.213, 2.7.1.74), no gene assigned.
Subsystem: Nucleotides and nucleic acids

- Acetamide [extracellular space] <=> Acetamide [cytosol]. Acetamide transport, extracellular, no gene assigned.
Subsystem: Transport of unknown mechanism

- 5-amino-1-(5-phospho-D-ribosyl)imidazole + H2O => 4-Amino-5-hydroxymethyl-2-methylpyrimidine + Glycolaldehyde + 0.5 O2 + Phosphate in the cytosol. 4 amino 5 hydroxymethyl 2 methylpyrimidine synthetase, encoded by WP_076516167.1.
Subsystem: Coenzymes and prosthetic groups

- 5-amino-1-(5-phospho-D-ribosyl)imidazole + CO2 <=> 5-amino-1-(5-phospho-D-ribosyl)imidazole-4-carboxylate + H+ in the cytosol. Phosphoribosylaminoimidazole carboxylase (EC 4.1.1.21), encoded by WP_068437450.1 and WP_084188690.1.
Subsystem: IMP Biosynthesis

- Nicotinamide adenine dinucleotide + Dihydrolipoamide => H+ + Nicotinamide adenine dinucleotide - reduced + Lipoamide in the cytosol. Pyruvate dehydrogenase (dihydrolipoamide dehydrogenase) reversible (EC 1.8.1.4), encoded by WP_076514765.1.
- 2-Oxoglutarate + H+ + Lipoamide <=> CO2 + S Succinyldihydrolipoamide in the cytosol. Oxoglutarate dehydrogenase (lipoamide) (EC 1.2.4.2), encoded by WP_076514763.1.
Subsystem: TCA cycle

- Formaldehyde + H2O + Nicotinamide adenine dinucleotide => Formate + 2 H+ + Nicotinamide adenine dinucleotide - reduced in the cytosol. Aldehyde dehydrogenase  formaldehyde  NAD (EC 1.2.1.46), encoded by WP_076514672.1.
Subsystem: Redox Metabolism

- Beta-Alanine + Pyruvate <=> L-Alanine + Malonate semialdehyde in the cytosol. B alanine pyruvate aminotransferase (EC 2.6.1.18), no gene assigned.
Subsystem: beta-Alanine metabolism

- ATP [cytosol] + H2O [cytosol] + L-Asparagine [extracellular space] => ADP [cytosol] + L-Asparagine [cytosol] + H+ [cytosol] + Phosphate [cytosol]. L-asparagine transport via ABC system, no gene assigned.
Subsystem: ATP-driven transport

- Betaine aldehyde + H2O + Nicotinamide adenine dinucleotide => Glycine betaine + 2 H+ + Nicotinamide adenine dinucleotide - reduced in the cytosol. Betaine-aldehyde dehydrogenase (EC 1.2.1.8), encoded by WP_076514787.1.
- L-Serine => H+ + Pyruvate + Ammonia in the cytosol. SER AL (EC 4.3.1.19), encoded by WP_076514487.1.
Subsystem: Glycine, serine and threonine metabolism

- Phosphate + Cellobiose <=> D-Glucose 1-phosphate + D-Glucose in the cytosol. Cellobiose phosphorylase (EC 2.4.1.20), no gene assigned.
Subsystem: Cellulose Metabolism

- Cyanate [extracellular space] + H+ [extracellular space] => Cyanate [cytosol] + H+ [cytosol]. Cyanate transport via proton symport, encoded by WP_076517651.1.
Subsystem: Putative Transporters

- GTP + 3 H2O => Formate + 2 H+ + Diphosphate + 2 5 Diamino 6 hydroxy 4 5 phosphoribosylamino pyrimidine in the cytosol. GTP cyclohydrolase II, encoded by WP_076515619.1 or WP_076517861.1.
- H+ + H2O + 2 5 Diamino 6 hydroxy 4 5 phosphoribosylamino pyrimidine => 5-Amino-6-(5'-phosphoribosylamino)uracil + Ammonium in the cytosol. Diaminohydroxyphosphoribosylaminopyrimidine deaminase, encoded by WP_076515617.1.
Subsystem: Riboflavin metabolism

- 2 Fe3+ [extracellular space] + Ubiquinol [cytosol] => 2 Fe2+ [extracellular space] + 2 H+ [extracellular space] + Ubiquinone [cytosol]. Quinon:iron(III) oxidoreductase, no gene assigned.
Subsystem: Energy Metabolism

- 2 Flavodoxin semi oxidized + Nicotinamide adenine dinucleotide phosphate - reduced => 2 Flavodoxin reduced + H+ + Nicotinamide adenine dinucleotide phosphate in the cytosol. Flavodoxin reductase (NADPH), encoded by WP_076514316.1 and WP_076515897.1.
Subsystem: Iron uptake and metabolism

- H+ + Nicotinamide adenine dinucleotide phosphate + 2 Reduced ferredoxin <=> Nicotinamide adenine dinucleotide phosphate - reduced + 2 Oxidized ferredoxin in the cytosol. Ferredoxin---NADP+ reductase (EC 1.18.1.2), no gene assigned.
Subsystem: Photosynthesis

- 5 L Glutamyl L alanine => L-Alanine + 5-Oxoproline in the cytosol. GGLUCT2, no gene assigned.
Subsystem: Membrane Metabolism

- Glyoxylate + H2O + Nicotinamide adenine dinucleotide => 2 H+ + Nicotinamide adenine dinucleotide - reduced + Oxalate in the cytosol. Glyoxylate oxidase, encoded by WP_084188649.1.
Subsystem: Glyoxylate and dicarboxylate metabolism

- D-Glyceraldehyde + H2O + Nicotinamide adenine dinucleotide => (R)-Glycerate + 2 H+ + Nicotinamide adenine dinucleotide - reduced in the cytosol. D-Glyceraldehyde dehydrogenase (EC 1.2.1.3), encoded by WP_084188649.1.
Subsystem: Glycerolipid metabolism

- ATP + (R)-Glycerate => 3-Phospho-D-glycerate + ADP + H+ in the cytosol. Glycerate kinase (EC 2.7.1.31), encoded by WP_084188890.1.
Subsystem: Glyoxylate Metabolism

- (R)-S-Lactoylglutathione <=> Reduced glutathione + Methylglyoxal in the cytosol. Glyoxalase I; Ni-dependent (EC 4.4.1.5), encoded by WP_076515915.1.
Subsystem: Calvin cycle/Pentose phosphate pathway

- 2 Reduced glutathione + Hydrogen peroxide => Oxidized glutathione + 2 H2O in the cytosol. Glutathione peridoxase (EC 1.11.1.9), encoded by WP_076515969.1 or WP_076517221.1.
- ATP + 2 H2O + 5-Oxoproline => ADP + L-Glutamate + H+ + Phosphate in the cytosol. 5-Oxoproline amidohydrolase (ATP-hydrolysing) (ir) (EC 3.5.2.9), encoded by WP_076515149.1.
Subsystem: Glutathione metabolism

- CO2 + H2O <=> H+ + Bicarbonate in the cytosol. HCO3 equilibration reaction (EC 4.2.1.1), encoded by WP_068434646.1 or WP_076518169.1 (can also be spontaneous).
Subsystem: Butanoate metabolism

- 2-Hydroxyhepta-2-4-dienedioate <=> 2-Oxohept-3-ene-1,7-dioate in the cytosol. 2-hydroxyhepta-2,4-diene-1,7-dioate isomerase, encoded by WP_076515603.1.
Subsystem: Tyrosine metabolism

- Potassium [cytosol] + H+ [extracellular space] => H+ [cytosol] + Potassium [extracellular space]. Potassium transport out via proton antiport, encoded by WP_076517879.1 or WP_076517883.1 or WP_076517884.1 or WP_076517886.1 or WP_076517918.1.
Subsystem: Channel-type facilitator

- H+ + H2O + 5-Methylcytosine <=> Ammonium + Thymine in the cytosol. 5-Methylcytosine aminohydrolase (EC 3.5.4.1), encoded by WP_076515193.1.
Subsystem: Nucleotide Metabolism

- 2-C-methyl-D-erythritol 2,4-cyclodiphosphate + H+ => 1-hydroxy-2-methyl-2-(E)-butenyl 4-diphosphate + H2O in the cytosol. 2C-methyl-D-erythritol 2,4 cyclodiphosphate dehydratase, encoded by WP_068440665.1.
Subsystem: Polyprenyl Metabolism

- D-Glucose 6-phosphate => 1D-myo-Inositol 1-phosphate in the cytosol. Myo Inositol 1 phosphate synthase (EC 5.5.1.4), encoded by WP_076513655.1.
Subsystem: Inositol phosphate metabolism

- H+ + Nicotinate + 5-Phospho-alpha-D-ribose 1-diphosphate => Nicotinate D-ribonucleotide + Diphosphate in the cytosol. NAPRTase (EC 2.4.2.11), no gene assigned.
Subsystem: Nicotinate and nicotinamide metabolism

- H+ + Ammonia <=> Ammonium in the cytosol. Ammomnium proton dissociation, spontaneous (no gene).
Subsystem: Other

- ATP + H2O => ADP + H+ + Phosphate in the cytosol. Nucleoside-triphosphatase (ATP) (EC 3.6.4.9), encoded by WP_068437308.1 or WP_076513438.1 or WP_076513459.1.
- ATP + H2O => ADP + H+ + Phosphate in the cytosol. ATP maintenance requirement (EC 3.6.1.15, 3.6.1.3, 3.6.1.5), spontaneous (no gene).
Subsystem: Biomass and maintenance functions

- 2 H+ [cytosol] + Nitrate [cytosol] + Menaquinol 7 [cytosol] => H2O [cytosol] + Nitrite [cytosol] + 2 H+ [extracellular space] + Menaquinone 7 [cytosol]. Nitrate reductase, encoded by WP_076514683.1 and WP_076517451.1.
Subsystem: Membrane bioenergetics

- Phenylacetic acid [extracellular space] <=> Phenylacetic acid [periplasm]. Phenylacetic acid transport via outer membrane porin, encoded by WP_076515329.1.
Subsystem: Aromatic Acid Breakdown

- H+ + Pyruvate + Lipoamide => CO2 + S-Acetyldihydrolipoamide in the cytosol. Pyruvate dehydrogenase (lipoamide) (EC 1.2.4.1), encoded by WP_076515122.1.
- Coenzyme A + S-Acetyldihydrolipoamide <=> Acetyl-CoA + Dihydrolipoamide in the cytosol. Pyruvate dehydrogenase (dihydrolipoamide) reversible (EC 2.3.1.12), encoded by WP_076515121.1.
Subsystem: Gluconeogenesis

- ATP + Diphosphate => ADP + Inorganic triphosphate in the cytosol. Polyphosphate kinase, encoded by WP_076514483.1.
Subsystem: Respiration

- O2 + Pyridoxine => Hydrogen peroxide + Pyridoxal in the cytosol. Pyridoxine oxidase (EC 1.4.3.5), encoded by WP_076516520.1 or WP_076517635.1.
Subsystem: Vitamin B6 metabolism

- 2 Hydrogen peroxide + Pyridoxamine => 2 H2O + Ammonium + 0.5 O2 + Pyridoxal in the cytosol. Pyridoxal oxidase (EC 1.4.3.5), encoded by WP_076517635.1.
Subsystem: Pyridoxine Metabolism

- H2O + Raffinose => D-Fructose + Melibiose in the periplasm. Raffinose hydrolase (EC 3.2.1.26), no gene assigned.
Subsystem: Alternate Carbon source

- ATP + H+ + Sulfate => Adenosine 5'-phosphosulfate + Diphosphate in the cytosol. Sulfate adenylyltransferase (EC 2.7.7.4), encoded by WP_068444094.1 and WP_076517638.1.
Subsystem: Nucleotides

- ATP [cytosol] + H2O [cytosol] + Succinate [extracellular space] => ADP [cytosol] + H+ [cytosol] + Phosphate [cytosol] + Succinate [cytosol]. Succinate transport via ABC system, encoded by WP_076517463.1.
Subsystem: SUCC transport

- Hydrogen peroxide + Reduced thioredoxin => 2 H2O + Oxidized thioredoxin in the cytosol. Hydrogen peroxide reductase (thioredoxin) (EC 1.11.1.16), encoded by (WP_068436003.1 and WP_068440249.1) or (WP_068440249.1 and WP_076513198.1).
Subsystem: Cofactor and Prosthetic Group Metabolism

- 2-Oxoglutarate + L-Tryptophan <=> L-Glutamate + Indolepyruvate in the cytosol. Tryptophan transaminase (EC 2.6.1.27), encoded by WP_076514650.1 or WP_076517587.1 or WP_076517653.1.
Subsystem: Tryptophan metabolism

- 2 H+ + H2O + Urea => CO2 + 2 Ammonium in the cytosol. Urease (EC 3.5.1.5), encoded by WP_068437061.1 and WP_068437063.1 and WP_076514529.1.
Subsystem: UREA CYCLE

- ATP [cytosol] + H2O [cytosol] + Urea [periplasm] => ADP [cytosol] + H+ [cytosol] + Phosphate [cytosol] + Urea [cytosol]. Urea transport via ABC system (periplasm), encoded by WP_068441783.1 and WP_076514227.1 and WP_076515075.1 and WP_076515077.1 and WP_076515078.1.
Subsystem: Transport, ABC system

- H+ + Nicotinamide adenine dinucleotide - reduced + O2 + Toluene => H2O + Nicotinamide adenine dinucleotide + Benzyl alcohol in the cytosol. Toluene monooxygenase  pWW0 (EC 1.14.13, 1.14.13.), encoded by WP_076515071.1 and WP_076515072.1.
Subsystem: Aromatic Compounds Degradation, Toluene Pathway